Organism: Oryza sativa ssp. indica
Source: MapMan bin assignment (PLAZA 5.0)

Genes assigned to this bin (1):
- OsR498G0510680000.01

MapMan bin: Protein biosynthesis > ribosome biogenesis > large ribosomal subunit (LSU) > LSU processome > pre-60S ribosomal subunit nuclear assembly > assembly factor (NOP16)
Identifier: 17.1.2.2.1.6
Parent bin: Protein biosynthesis > ribosome biogenesis > large ribosomal subunit (LSU) > LSU processome > pre-60S ribosomal subunit nuclear assembly
